Organism: Thomasclavelia cocleata. Proteins placed by automatic annotation (unreviewed entries).

Sub-pathway: CoA from (R)-pantothenate
Step 1 of 5: pantothenate kinase (EC 2.7.1.33). Genes: coaX (SAMN04489758_1013, A0A1I0B8E7)
  (R)-pantothenate + ATP = (R)-4'-phosphopantothenate + ADP + H(+) [RHEA:16373]
Step 3 of 5: phosphopantothenoylcysteine decarboxylase (EC 4.1.1.36); phosphopantothenate--cysteine ligase (CTP) (EC 6.3.2.5). Genes: coaBC (SAMN04489758_1014, A0A1I0B7H1)
  N-[(R)-4-phosphopantothenoyl]-L-cysteine + H(+) = (R)-4'-phosphopantetheine + CO2 [RHEA:16793]
  (R)-4'-phosphopantothenate + L-cysteine + CTP = N-[(R)-4-phosphopantothenoyl]-L-cysteine + CMP + diphosphate + H(+) [RHEA:19397]
Step 4 of 5: pantetheine-phosphate adenylyltransferase (EC 2.7.7.3). Genes: coaD (SAMN04489758_10395, A0A1I0CKS7)
  (R)-4'-phosphopantetheine + ATP + H(+) = 3'-dephospho-CoA + diphosphate [RHEA:19801]
Step 5 of 5: dephospho-CoA kinase (EC 2.7.1.24). Genes: coaE (SAMN04489758_14310, A0A1I0H6P6)
  3'-dephospho-CoA + ATP = ADP + CoA + H(+) [RHEA:18245]

Pathway: coenzyme A biosynthesis (cofactor biosynthesis) in Thomasclavelia cocleata.
